A KEGG organism pathway
Organism: Janthinobacterium sp. HH102 (Prokaryotes > Bacteria > Betaproteobacteria > Janthinobacterium)
Projected from a reference pathway through KEGG orthologs, so not all of it need apply to this organism.

[Genes]
  JAB4_001680: 16S ribosomal RNA [K01977]
  JAB4_001740: 16S ribosomal RNA [K01977]
  JAB4_009480: 16S ribosomal RNA [K01977]
  JAB4_012310: 16S ribosomal RNA [K01977]
  JAB4_012510: 16S ribosomal RNA [K01977]
  JAB4_018440: 16S ribosomal RNA [K01977]
  JAB4_056260: 16S ribosomal RNA [K01977]
  JAB4_056350: 16S ribosomal RNA [K01977]
  JAB4_001650: 23S ribosomal RNA [K01980]
  JAB4_001710: 23S ribosomal RNA [K01980]
  JAB4_009510: 23S ribosomal RNA [K01980]
  JAB4_012340: 23S ribosomal RNA [K01980]
  JAB4_012540: 23S ribosomal RNA [K01980]
  JAB4_018470: 23S ribosomal RNA [K01980]
  JAB4_056230: 23S ribosomal RNA [K01980]
  JAB4_056320: 23S ribosomal RNA [K01980]
  JAB4_001640: 5S ribosomal RNA [K01985]
  JAB4_001700: 5S ribosomal RNA [K01985]
  JAB4_009520: 5S ribosomal RNA [K01985]
  JAB4_009530: 5S ribosomal RNA [K01985]
  JAB4_012350: 5S ribosomal RNA [K01985]
  JAB4_012550: 5S ribosomal RNA [K01985]
  JAB4_018480: 5S ribosomal RNA [K01985]
  JAB4_056220: 5S ribosomal RNA [K01985]
  JAB4_056310: 5S ribosomal RNA [K01985]
  rpsA (JAB4_016770): 30S ribosomal protein S1 [K02945]
  rpsB (JAB4_027910): 30S ribosomal protein S2 [K02967]
  JAB4_006850: hypothetical protein [K02982]
  rpsD (JAB4_007020): 30S ribosomal protein S4 [K02986]
  rpsE (JAB4_006960): 30S ribosomal protein S5 [K02988]
  rpsF (JAB4_044490): 30S ribosomal protein S6 [K02990]
  rpsG (JAB4_006690): 30S ribosomal protein S7 [K02992]
  rpsH (JAB4_006930): 30S ribosomal protein S8 [K02994]
  rpsI (JAB4_010460): 30S ribosomal protein S9 [K02996]
  rpsJ (JAB4_006720): 30S ribosomal protein S10 [K02946]
  rpsK (JAB4_007010): 30S ribosomal protein S11 [K02948]
  rpsL (JAB4_006680): 30S ribosomal protein S12 [K02950]
  rpsM (JAB4_007000): 30S ribosomal protein S13 [K02952]
  rpsN (JAB4_006920): 30S ribosomal protein S14 [K02954]
  rpsO (JAB4_042280): 30S ribosomal protein S15 [K02956]
  rpsQ (JAB4_006880): 30S ribosomal protein S17 [K02961]
  rpsR (JAB4_044480): 30S ribosomal protein S18 [K02963]
  rpsS (JAB4_006830): 30S ribosomal protein S19 [K02965]
  rpsU (JAB4_050260): 30S ribosomal protein S21 [K02970]
  rplA (JAB4_006300): 50S ribosomal protein L1 [K02863]
  rplB (JAB4_006820): 50S ribosomal protein L2 [K02886]
  rplC (JAB4_006790): 50S ribosomal protein L3 [K02906]
  rplD (JAB4_006800): 50S ribosomal protein L4 [K02926]
  rplE (JAB4_006910): 50S ribosomal protein L5 [K02931]
  rplF (JAB4_006940): 50S ribosomal protein L6 [K02933]
  rplI (JAB4_044470): 50S ribosomal protein L9 [K02939]
  rplJ (JAB4_006310): 50S ribosomal protein L10 [K02864]
  rplK (JAB4_006290): 50S ribosomal protein L11 [K02867]
  rplL (JAB4_006320): 50S ribosomal protein L7/L12 [K02935]
  rplM (JAB4_010450): 50S ribosomal protein L13 [K02871]
  rplN (JAB4_006890): 50S ribosomal protein L14 [K02874]
  rplO (JAB4_006980): 50S ribosomal protein L15 [K02876]
  rplP (JAB4_006860): 50S ribosomal protein L16 [K02878]
  rplQ (JAB4_007040): 50S ribosomal protein L17 [K02879]
  rplR (JAB4_006950): 50S ribosomal protein L18 [K02881]
  rplS (JAB4_015190): 50S ribosomal protein L19 [K02884]
  rplT (JAB4_038490): 50S ribosomal protein L20 [K02887]
  rplU (JAB4_013240): 50S ribosomal protein L21 [K02888]
  rplV (JAB4_006840): 50S ribosomal protein L22 [K02890]
  rplW (JAB4_006810): 50S ribosomal protein L23 [K02892]
  rplX (JAB4_006900): 50S ribosomal protein L24 [K02895]
  rplY (JAB4_007400): 50S ribosomal protein L25 [K02897]
  rpmA (JAB4_013250): 50S ribosomal protein L27 [K02899]
  rpmB (JAB4_047750): 50S ribosomal protein L28 [K02902]
  rpmC (JAB4_006870): 50S ribosomal protein L29 [K02904]
  rpmD (JAB4_006970): 50S ribosomal protein L30 [K02907]
  rpmE2 (JAB4_053430): 50S ribosomal protein L31 type [K02909]
  rpmF (JAB4_040610): 50S ribosomal protein L32 [K02911]
  rpmG (JAB4_047760): 50S ribosomal protein L33 [K02913]
  rpmI (JAB4_038500): 50S ribosomal protein L35 [K02916]

The pathway described above: Ribosome - Janthinobacterium sp. HH102
KEGG pathway jah03010
Class: Genetic Information Processing > Translation
